A KEGG organism pathway
Organism: Cuniculiplasma divulgatum (Prokaryotes > Archaea > Thermoplasmatota > Cuniculiplasma)
Projected from a reference pathway through KEGG orthologs, so not all of it need apply to this organism.

## Genes
CPM_1546: preprotein translocase subunit SecY [K03076]
CPM_0327: signal recognition particle subunit SRP54 [K03106; EC 3.6.5.4]
ffs (CPM_1087): archaeal signal recognition particle RNA [K01983]
CPM_0428: signal recognition particle receptor FtsY [K03110]
CPM_0189: preprotein translocase subunit SecE [K07342]
CPM_0625: ArsA family efflux pump ATPase [K01551; EC 7.3.2.7, 7.3.-.-]
CPM_1692: twin-arginine translocase subunit TatA [K03116]
CPM_1693: twin-arginine translocase subunit TatC [K03118]

This pathway is Protein export - Cuniculiplasma divulgatum.
KEGG pathway cdiv03060
Class: Genetic Information Processing > Folding, sorting and degradation
